Pathway: Glycerolipid metabolism - Clostridium pasteurianum DSM 525 = ATCC 6013
KEGG pathway cpat00561
Organism: Clostridium pasteurianum DSM 525 = ATCC 6013 (Prokaryotes > Bacteria > Clostridia > Clostridium)
Derived from the reference map by orthology, which does not show that the pathway is active here.
Class: Metabolism > Lipid metabolism

## Reactions
- 1-Acyl-sn-glycerol 3-phosphate => Phosphatidate. Phosphatidate + CoA <=> 1-Acyl-sn-glycerol 3-phosphate + Acyl-CoA (R02241, EC 2.3.1.51). Catalysed by 1-acyl-sn-glycerol-3-phosphate acyltransferase: CLPA_c13270, plsC (CLPA_c14660).
- 1,2-Diacyl-sn-glycerol => Phosphatidate. ATP + 1,2-Diacyl-sn-glycerol <=> ADP + Phosphatidate (R02240, EC 2.7.1.107). Catalysed by diacylglycerol kinase (ATP): CLPA_c22990.
- 1,2-Diacyl-sn-glycerol => 3-D-Glucosyl-1,2-diacylglycerol. UDP-glucose + 1,2-Diacyl-sn-glycerol <=> UDP + 3-D-Glucosyl-1,2-diacylglycerol (R02689, EC 2.4.1.315). Catalysed by processive 1,2-diacylglycerol beta-glucosyltransferase: ugtP1 (CLPA_c02520), ugtP2 (CLPA_c32970).
- 3-D-Glucosyl-1,2-diacylglycerol => Diglucosyldiacylglycerol. 3-D-Glucosyl-1,2-diacylglycerol + UDP-glucose <=> Diglucosyldiacylglycerol + UDP (R04377, EC 2.4.1.315). Catalysed by processive 1,2-diacylglycerol beta-glucosyltransferase: ugtP1, ugtP2.
- Diglucosyldiacylglycerol => Glycerophosphoglycoglycerolipid. Phosphatidylglycerol + Diglucosyldiacylglycerol <=> 1,2-Diacyl-sn-glycerol + Glycerophosphoglycoglycerolipid (R05081, EC 2.7.8.20). Catalysed by lipoteichoic acid synthase: ltaS2 (CLPA_c22640).
- Digalactosyl-diacylglycerol => 1,2-Diacyl-3-beta-D-galactosyl-sn-glycerol. Digalactosyl-diacylglycerol + H2O <=> 1,2-Diacyl-3-beta-D-galactosyl-sn-glycerol + D-Galactose (R04470, EC 3.2.1.22). Catalysed by alpha-galactosidase: agaR (CLPA_c05510).
- alpha-Kojibiosyldiacylglycerol => Glycerophosphoglycoglycerolipid. Phosphatidylglycerol + alpha-Kojibiosyldiacylglycerol <=> 1,2-Diacyl-sn-glycerol + Glycerophosphoglycoglycerolipid (R10849, EC 2.7.8.20). Catalysed by lipoteichoic acid synthase: ltaS2.
- Glycerol <=> Glycerone. Glycerol + NAD+ <=> Glycerone + NADH + H+ (R01034, EC 1.1.1.6). Catalysed by glycerol dehydrogenase: dhaD1 (CLPA_c12150), dhaD2 (CLPA_c38340).
- D-Glyceraldehyde <=> D-Glycerate. D-Glyceraldehyde + NAD+ + H2O <=> D-Glycerate + NADH + H+ (R01752, EC 1.2.1.3). Catalysed by aldehyde dehydrogenase (NAD+): aldA (CLPA_c23760).
- D-Glycerate => 2-Phospho-D-glycerate. D-Glycerate + ATP <=> 2-Phospho-D-glycerate + ADP (R08572, EC 2.7.1.165). Catalysed by glycerate 2-kinase: glxK (CLPA_c29620).
- Glycerol => 3-Hydroxypropanal. Glycerol <=> 3-Hydroxypropanal + H2O (R01047, EC 4.2.1.30). Catalysed by glycerol dehydratase large subunit: dhaB (CLPA_c22810); glycerol dehydratase medium subunit: pduD (CLPA_c22800); glycerol dehydratase small subunit: pduE (CLPA_c22790).
- 3-Hydroxypropanal => Propane-1,3-diol. Propane-1,3-diol + NAD+ <=> 3-Hydroxypropanal + NADH + H+ (R03119, EC 1.1.1.202). Catalysed by 1,3-propanediol dehydrogenase: dhaT2 (CLPA_c22740).
- Acyl-[acyl-carrier protein] => Acyl phosphate. Acyl-[acyl-carrier protein] + Orthophosphate <=> Acyl phosphate + Acyl-carrier protein (R12240, EC 2.3.1.274). Catalysed by phosphate acyltransferase: plsX (CLPA_c20790).
